Gut microbiome atlas model msp_1284: genome-scale metabolic model of unclassified Bacteroides (metagenomic species pangenome msp_1284)
An automatically built model of a metagenomic species pangenome from the Human Gut Microbiome Atlas. It has no gene rules.

The model has 1200 reactions, 1292 metabolites and 0 genes. Metabolites by compartment: cytosol 1148, boundary 140, extracellular 3, extracellularC 1.
The model file names no subsystems; reactions are grouped by the subsystem or pathway that their identifiers have in BiGG, VMH, KEGG or MetaCyc, so a group may be only a fragment of its pathway.

Subsystems (reactions, genes):
- Reactions with no subsystem: 309, 0
- Transport: 153, 0
- Exchange and demand reactions: 132, 0
- Purine metabolism: 46, 0
- Pyrimidine metabolism: 31, 0
- Fatty acid biosynthesis: 27, 0
- Porphyrin and chlorophyll metabolism: 23, 0
- Arginine and proline metabolism: 20, 0
- Amino sugar and nucleotide sugar metabolism: 19, 0
- Galactose metabolism: 19, 0
- Cysteine and methionine metabolism: 18, 0
- Glycolysis / Gluconeogenesis: 16, 0
- Starch and sucrose metabolism: 15, 0
- Glycine, serine and threonine metabolism: 14, 0
- One carbon pool by folate: 13, 0
- Terpenoid backbone biosynthesis: 12, 0
- Nicotinate and nicotinamide metabolism: 11, 0
- Pentose phosphate pathway: 11, 0
- Lysine biosynthesis: 10, 0
- Pantothenate and CoA biosynthesis: 9, 0
- Glycerophospholipid metabolism: 9, 0
- Lipopolysaccharide biosynthesis: 9, 0
- Thiamine metabolism: 8, 0
- Propanoate metabolism: 8, 0
- Pentose and glucuronate interconversions: 8, 0
- Phenylalanine, tyrosine and tryptophan biosynthesis: 8, 0
- Tyrosine metabolism: 8, 0
- Glyoxylate and dicarboxylate metabolism: 7, 0
- Glycerolipid metabolism: 7, 0
- Histidine metabolism: 7, 0
- Butanoate metabolism: 7, 0
- Pyruvate metabolism: 6, 0
- Alanine, aspartate and glutamate metabolism: 6, 0
- Vitamin B6 metabolism: 6, 0
- Streptomycin biosynthesis: 6, 0
- Ubiquinone and other terpenoid-quinone biosynthesis: 6, 0
- Sphingolipid metabolism: 6, 0
- Steroid hormone biosynthesis: 6, 0
- Aminoacyl-tRNA biosynthesis: 6, 0
- Drug metabolism - other enzymes: 6, 0
- Glutathione metabolism: 5, 0
- Phenylalanine metabolism: 5, 0
- Methane metabolism: 5, 0
- Peptidoglycan biosynthesis: 5, 0
- Naphthalene degradation: 5, 0
- Riboflavin metabolism: 4, 0
- Citrate cycle (TCA cycle): 4, 0
- Valine, leucine and isoleucine degradation: 4, 0
- Inositol phosphate metabolism: 4, 0
- Primary bile acid biosynthesis: 4, 0
- Taurine and hypotaurine metabolism: 3, 0
- D-Glutamine and D-glutamate metabolism: 3, 0
- Sulfur metabolism: 3, 0
- Nitrogen metabolism: 3, 0
- Fructose and mannose metabolism: 3, 0
- Fatty Acid Degradation: 3, 0
- Folate biosynthesis: 3, 0
- Tryptophan metabolism: 3, 0
- Ascorbate and aldarate metabolism: 3, 0
- Nitrotoluene degradation: 3, 0
- Drug metabolism - cytochrome P450: 3, 0
- Tropane, piperidine and pyridine alkaloid biosynthesis: 2, 0
- beta-Alanine metabolism: 2, 0
- D-Alanine metabolism: 2, 0
- Carbon fixation in photosynthetic organisms: 2, 0
- Valine, leucine and isoleucine biosynthesis: 2, 0
- L-idonate degradation: 2, 0
- Benzoate degradation: 2, 0
- Retinol metabolism: 2, 0
- Cyanoamino acid metabolism: 2, 0
- Penicillin and cephalosporin biosynthesis: 2, 0
- Biotin metabolism: 2, 0
- Lysine degradation: 2, 0
- enterobacterial common antigen biosynthesis: 2, 0
- Phenylpropanoid biosynthesis: 2, 0
- Butirosin and neomycin biosynthesis: 2, 0
- Chloroalkane and chloroalkene degradation: 2, 0
- (aminomethyl)phosphonate degradation: 1, 0
- pyruvate fermentation to acetate and lactate I: 1, 0
- superoxide radicals degradation: 1, 0
- S-methyl-5-thio-alpha-D-ribose 1-phosphate degradation II: 1, 0
- Dioxin degradation: 1, 0
- guaiacol biosynthesis: 1, 0
- sorbitol biosynthesis II: 1, 0
- beta-alanine biosynthesis II: 1, 0
- Synthesis and degradation of ketone bodies: 1, 0
- superpathway of (Kdo)2-lipid A biosynthesis: 1, 0
- succinoglycan biosynthesis: 1, 0
- sedoheptulose bisphosphate bypass: 1, 0
- homospermidine biosynthesis: 1, 0
- L-lysine biosynthesis I: 1, 0
- Phosphonate and phosphinate metabolism: 1, 0
- Polyketide sugar unit biosynthesis: 1, 0
- phenylmercury acetate degradation: 1, 0
- Aminobenzoate degradation: 1, 0
- methylglyoxal degradation VI: 1, 0
- Caprolactam degradation: 1, 0
- lactose degradation II: 1, 0
- Chlorocyclohexane and chlorobenzene degradation: 1, 0
- acetyl-CoA fermentation to butanoate II: 1, 0
- Polycyclic aromatic hydrocarbon degradation: 1, 0
- Biosynthesis of ansamycins: 1, 0
- Metabolism of xenobiotics by cytochrome P450: 1, 0
- formaldehyde oxidation II (glutathione-dependent): 1, 0
- long-chain fatty acid activation: 1, 0
- Ether lipid metabolism: 1, 0
- Glycosphingolipid biosynthesis - ganglio series: 1, 0
- UREA CYCLE: 1, 0
- vancomycin resistance I: 1, 0
- Biosynthesis of unsaturated fatty acids: 1, 0
- superpathway of cytosolic glycolysis (plants), pyruvate dehydrogenase and TCA cycle: 1, 0
- fructoselysine and psicoselysine degradation: 1, 0
- Flavone and flavonol biosynthesis: 1, 0
- Lipoic acid metabolism: 1, 0
- sulfide oxidation III (persulfide dioxygenase): 1, 0
- ketogluconate metabolism: 1, 0
- Limonene and pinene degradation: 1, 0
- ATP biosynthesis: 1, 0
- L-leucine degradation I: 1, 0

Biomass reaction Biomass_Bacteria: 54.613 H2O + 59.98 ATP + 0.001787 NAD + 4.5e-05 NADH + 0.000335 NADPH + 0.000112 NADP + 0.000168 CoA + 0.01128 NH3 + 0.000223 FAD + 0.000223 Pyridoxal phosphate + 0.000223 S-Adenosyl-L-methionine + 0.000279 Acetyl-CoA + 0.2557 L-Glutamate + 0.000223 Heme + 0.003008 Mn2+ + 0.5953 Glycine + 0.003008 Zn2+ + 0.4991 L-Alanine + 0.2091 GTP + 0.3334 L-Lysine + 0.2342 L-Aspartate + 0.000223 GSH + 0.00376 Sulfate + 0.2874 L-Arginine + 0.1298 CTP + 0.2557 L-Glutamine + 0.2097 L-Serine + 0.000223 TPP + 0.003008 Cu2+ + 0.1493 L-Methionine + 0.1401 UTP + 0.004512 Ca2+ + 0.05523 L-Tryptophan + 0.18 L-Phenylalanine + 0.134 L-Tyrosine + 3.1e-05 Malonyl-CoA + 9.8e-05 Succinyl-CoA + 0.08899 L-Cysteine + 0.000223 Tetrahydrofolate + 0.004512 Cl- + 0.4378 L-Leucine + 0.02481 dATP + 0.03327 Putrescine + 0.0921 L-Histidine + 0.000223 5-10-Methylenetetrahydrofolate + 0.2148 L-Proline + 0.2342 L-Asparagine + 0.003008 Co2+ + 0.4119 L-Valine + 0.2465 L-Threonine + 0.000223 10-Formyltetrahydrofolate + 0.000223 Chorismate + 0.000223 Riboflavin + 0.02561 dGTP + 0.007519 Mg + 0.006744 Spermidine + 0.2823 L-Isoleucine + 0.000223 5-Methyltetrahydrofolate + 0.02561 dCTP + 0.02481 TTP + 0.000223 Siroheme + 5.5e-05 Bactoprenyl diphosphate + 0.006767 Fe2+ + 0.006767 fe3 + 0.001345 two linked disacharide tripeptide murein units (uncrosslinked, middle of chain) + 0.000605 two disacharide linked murein units, tripeptide crosslinked tetrapeptide (A2pm->D-ala) (middle of chain) + 0.005381 two linked disacharide tetrapeptide murein units (uncrosslinked, middle of chain) + 0.005448 two disacharide linked murein units, tetrapeptide corsslinked tetrapeptide (A2pm->D-ala) (middle of chain) + 0.000673 three disacharide linked murein units (tetrapeptide crosslinked tetrapeptide (A2pm->D-ala) & tetrapeptide corsslinked tetrapeptide (A2pm->D-ala)) (middle of chain) => 59.81 ADP + 58.8062 Phosphate + 0.7498 PPi + 59.81 H+ + Biomass